MapMan bin: Protein modification > phosphorylation > TKL protein kinase superfamily > receptor-like protein kinase (RLCK-VI)
Species: Acer truncatum
Database: MapMan bin assignment (PLAZA 5.0)
Identifier: 18.4.1.36
Parent bin: Protein modification > phosphorylation > TKL protein kinase superfamily

Genes assigned to this bin (10):
- Atru.chr1.1842
- Atru.chr13.1576
- Atru.chr2.523
- Atru.chr3.1233
- Atru.chr4.2713
- Atru.chr4.974
- Atru.chr5.1318
- Atru.chr5.3315
- Atru.chr7.578
- Atru.chr7.590
